Organism: Bifidobacterium tsurumiense. Proteins placed by automatic annotation (unreviewed entries).

Sub-pathway: UDP from UMP (UMPK route)
Step 1 of 1: UMP kinase (EC 2.7.4.22). Genes: pyrH (BITS_1555, A0A087EH75)
  UMP + ATP = UDP + ADP [RHEA:24400]

Sub-pathway: CTP from UDP
Step 2 of 2: CTP synthase (glutamine hydrolyzing) (EC 6.3.4.2). Genes: pyrG (BITS_1095, A0A087EDV3)
  UTP + L-glutamine + ATP + H2O = CTP + L-glutamate + ADP + phosphate + 2 H(+) [RHEA:26426]
  L-glutamine + H2O = L-glutamate + NH4(+) [RHEA:15889]
  UTP + NH4(+) + ATP = CTP + ADP + phosphate + 2 H(+) [RHEA:16597]

Pathway: CTP biosynthesis via de novo pathway (pyrimidine metabolism) in Bifidobacterium tsurumiense.
